Fatty acid degradation - Pyrus x bretschneideri (Chinese white pear)
KEGG pathway pxb00071
Organism: Pyrus x bretschneideri (Chinese white pear) (Eukaryotes > Plants > Eudicots > Rose family)
Derived from the reference map by orthology, which does not show that the pathway is active here.
Class: Metabolism > Lipid metabolism

beta-Oxidation (module M00087, complete in this genome):
Step 1: Palmitoyl-CoA => trans-Hexadec-2-enoyl-CoA. Palmitoyl-CoA + FAD <=> trans-Hexadec-2-enoyl-CoA + FADH2 (R01279, EC 1.3.3.6, 1.3.8.7). Catalysed by acyl-CoA oxidase: 103942141, 103937274, 103945444, 103936080, 103936085, 103967278, 103966317, 103967012, 103956148; acyl-CoA dehydrogenase: 103943694.
Step 2: trans-Hexadec-2-enoyl-CoA <=> (S)-3-Hydroxyhexadecanoyl-CoA. (S)-3-Hydroxyhexadecanoyl-CoA <=> trans-Hexadec-2-enoyl-CoA + H2O (R04738, EC 4.2.1.17). Catalysed by enoyl-CoA hydratase/3-hydroxyacyl-CoA dehydrogenase: 103943676, 103960685, 103962984.
Step 3: (S)-3-Hydroxyhexadecanoyl-CoA <=> 3-Oxopalmitoyl-CoA. (S)-3-Hydroxyhexadecanoyl-CoA + NAD+ <=> 3-Oxopalmitoyl-CoA + NADH + H+ (R04737, EC 1.1.1.211, 1.1.1.35). Catalysed by enoyl-CoA hydratase/3-hydroxyacyl-CoA dehydrogenase: 103943676, 103960685, 103962984.
Step 4: 3-Oxopalmitoyl-CoA <=> Tetradecanoyl-CoA + Acetyl-CoA. Tetradecanoyl-CoA + Acetyl-CoA <=> CoA + 3-Oxopalmitoyl-CoA (R03991, EC 2.3.1.16). Catalysed by acetyl-CoA acyltransferase 1: 103960456, 103928686, 103965062, 103928700.
Step 5: Tetradecanoyl-CoA => trans-Tetradec-2-enoyl-CoA. Tetradecanoyl-CoA + FAD <=> trans-Tetradec-2-enoyl-CoA + FADH2 (R03990, EC 1.3.3.6, 1.3.8.7). Catalysed by acyl-CoA oxidase: 103942141, 103937274, 103945444, 103936080, 103936085, 103967278, 103966317, 103967012, 103956148; acyl-CoA dehydrogenase: 103943694.
Step 6: trans-Tetradec-2-enoyl-CoA <=> (S)-3-Hydroxytetradecanoyl-CoA. (S)-3-Hydroxytetradecanoyl-CoA <=> trans-Tetradec-2-enoyl-CoA + H2O (R04740, EC 4.2.1.17). Catalysed by enoyl-CoA hydratase/3-hydroxyacyl-CoA dehydrogenase: 103943676, 103960685, 103962984.
Step 7: (S)-3-Hydroxytetradecanoyl-CoA <=> 3-Oxotetradecanoyl-CoA. (S)-3-Hydroxytetradecanoyl-CoA + NAD+ <=> 3-Oxotetradecanoyl-CoA + NADH (R04739, EC 1.1.1.211, 1.1.1.35). Catalysed by enoyl-CoA hydratase/3-hydroxyacyl-CoA dehydrogenase: 103943676, 103960685, 103962984.
Step 8: 3-Oxotetradecanoyl-CoA <=> Lauroyl-CoA + Acetyl-CoA. Lauroyl-CoA + Acetyl-CoA <=> CoA + 3-Oxotetradecanoyl-CoA (R03858, EC 2.3.1.16). Catalysed by acetyl-CoA acyltransferase 1: 103960456, 103928686, 103965062, 103928700.
Step 9: Lauroyl-CoA => 2-trans-Dodecenoyl-CoA. Lauroyl-CoA + FAD <=> 2-trans-Dodecenoyl-CoA + FADH2 (R03857, EC 1.3.3.6, 1.3.8.7). Catalysed by acyl-CoA oxidase: 103942141, 103937274, 103945444, 103936080, 103936085, 103967278, 103966317, 103967012, 103956148; acyl-CoA dehydrogenase: 103943694.
Step 10: 2-trans-Dodecenoyl-CoA <=> (S)-3-Hydroxydodecanoyl-CoA. (S)-3-Hydroxydodecanoyl-CoA <=> 2-trans-Dodecenoyl-CoA + H2O (R04170, EC 4.2.1.17). Catalysed by enoyl-CoA hydratase/3-hydroxyacyl-CoA dehydrogenase: 103943676, 103960685, 103962984.
Step 11: (S)-3-Hydroxydodecanoyl-CoA <=> 3-Oxododecanoyl-CoA. (S)-3-Hydroxydodecanoyl-CoA + NAD+ <=> 3-Oxododecanoyl-CoA + NADH + H+ (R04741, EC 1.1.1.211, 1.1.1.35). Catalysed by enoyl-CoA hydratase/3-hydroxyacyl-CoA dehydrogenase: 103943676, 103960685, 103962984.
Step 12: 3-Oxododecanoyl-CoA <=> Decanoyl-CoA + Acetyl-CoA. Decanoyl-CoA + Acetyl-CoA <=> CoA + 3-Oxododecanoyl-CoA (R04742, EC 2.3.1.16). Catalysed by acetyl-CoA acyltransferase 1: 103960456, 103928686, 103965062, 103928700.
Step 13: Decanoyl-CoA => trans-Dec-2-enoyl-CoA. Decanoyl-CoA + FAD <=> trans-Dec-2-enoyl-CoA + FADH2 (R04754, EC 1.3.3.6, 1.3.8.7). Catalysed by acyl-CoA oxidase: 103942141, 103937274, 103945444, 103936080, 103936085, 103967278, 103966317, 103967012, 103956148; acyl-CoA dehydrogenase: 103943694.
Step 14: trans-Dec-2-enoyl-CoA <=> (S)-Hydroxydecanoyl-CoA. (S)-Hydroxydecanoyl-CoA <=> trans-Dec-2-enoyl-CoA + H2O (R04744, EC 4.2.1.17). Catalysed by enoyl-CoA hydratase/3-hydroxyacyl-CoA dehydrogenase: 103943676, 103960685, 103962984.
Step 15: (S)-Hydroxydecanoyl-CoA <=> 3-Oxodecanoyl-CoA. (S)-Hydroxydecanoyl-CoA + NAD+ <=> 3-Oxodecanoyl-CoA + NADH + H+ (R04743, EC 1.1.1.211, 1.1.1.35). Catalysed by enoyl-CoA hydratase/3-hydroxyacyl-CoA dehydrogenase: 103943676, 103960685, 103962984.
Step 16: 3-Oxodecanoyl-CoA <=> Octanoyl-CoA + Acetyl-CoA. Octanoyl-CoA + Acetyl-CoA <=> CoA + 3-Oxodecanoyl-CoA (R03778, EC 2.3.1.16). Catalysed by acetyl-CoA acyltransferase 1: 103960456, 103928686, 103965062, 103928700.
Step 17: Octanoyl-CoA => trans-Oct-2-enoyl-CoA. Octanoyl-CoA + FAD <=> trans-Oct-2-enoyl-CoA + FADH2 (R03777, EC 1.3.3.6, 1.3.8.7). Catalysed by acyl-CoA oxidase: 103942141, 103937274, 103945444, 103936080, 103936085, 103967278, 103966317, 103967012, 103956148; acyl-CoA dehydrogenase: 103943694.
Step 18: trans-Oct-2-enoyl-CoA <=> (S)-3-Hydroxyoctanoyl-CoA. (S)-3-Hydroxyoctanoyl-CoA <=> trans-Oct-2-enoyl-CoA + H2O (R04746, EC 4.2.1.17). Catalysed by enoyl-CoA hydratase/3-hydroxyacyl-CoA dehydrogenase: 103943676, 103960685, 103962984.
Step 19: (S)-3-Hydroxyoctanoyl-CoA <=> 3-Oxooctanoyl-CoA. (S)-3-Hydroxyoctanoyl-CoA + NAD+ <=> 3-Oxooctanoyl-CoA + NADH + H+ (R04745, EC 1.1.1.211, 1.1.1.35). Catalysed by enoyl-CoA hydratase/3-hydroxyacyl-CoA dehydrogenase: 103943676, 103960685, 103962984.
Step 20: 3-Oxooctanoyl-CoA <=> Hexanoyl-CoA + Acetyl-CoA. Hexanoyl-CoA + Acetyl-CoA <=> CoA + 3-Oxooctanoyl-CoA (R04747, EC 2.3.1.16). Catalysed by acetyl-CoA acyltransferase 1: 103960456, 103928686, 103965062, 103928700.
Step 21: Hexanoyl-CoA => trans-Hex-2-enoyl-CoA. Hexanoyl-CoA + FAD <=> trans-Hex-2-enoyl-CoA + FADH2 (R04751, EC 1.3.3.6, 1.3.8.7). Catalysed by acyl-CoA oxidase: 103942141, 103937274, 103945444, 103936080, 103936085, 103967278, 103966317, 103967012, 103956148; acyl-CoA dehydrogenase: 103943694.
Step 22: trans-Hex-2-enoyl-CoA <=> (S)-Hydroxyhexanoyl-CoA. (S)-Hydroxyhexanoyl-CoA <=> trans-Hex-2-enoyl-CoA + H2O (R04749, EC 4.2.1.17). Catalysed by enoyl-CoA hydratase/3-hydroxyacyl-CoA dehydrogenase: 103943676, 103960685, 103962984.
Step 23: (S)-Hydroxyhexanoyl-CoA <=> 3-Oxohexanoyl-CoA. (S)-Hydroxyhexanoyl-CoA + NAD+ <=> 3-Oxohexanoyl-CoA + NADH + H+ (R04748, EC 1.1.1.211, 1.1.1.35). Catalysed by enoyl-CoA hydratase/3-hydroxyacyl-CoA dehydrogenase: 103943676, 103960685, 103962984.
Step 24: 3-Oxohexanoyl-CoA <=> Butanoyl-CoA + Acetyl-CoA. Acetyl-CoA + Butanoyl-CoA <=> CoA + 3-Oxohexanoyl-CoA (R01177, EC 2.3.1.16, 2.3.1.9). Catalysed by acetyl-CoA C-acetyltransferase: 103951803, 103942606, 103963719; acetyl-CoA acyltransferase 1: 103960456, 103928686, 103965062, 103928700.
Step 25: Butanoyl-CoA => Crotonoyl-CoA. Butanoyl-CoA + FAD <=> FADH2 + Crotonoyl-CoA (R01175, EC 1.3.3.6, 1.3.8.7). Catalysed by acyl-CoA oxidase: 103942141, 103937274, 103945444, 103936080, 103936085, 103967278, 103966317, 103967012, 103956148; acyl-CoA dehydrogenase: 103943694.
Step 26: Crotonoyl-CoA <=> (S)-3-Hydroxybutanoyl-CoA. (S)-3-Hydroxybutanoyl-CoA <=> Crotonoyl-CoA + H2O (R03026, EC 4.2.1.17). Catalysed by enoyl-CoA hydratase/3-hydroxyacyl-CoA dehydrogenase: 103943676, 103960685, 103962984.
Step 27: (S)-3-Hydroxybutanoyl-CoA <=> Acetoacetyl-CoA. (S)-3-Hydroxybutanoyl-CoA + NAD+ <=> Acetoacetyl-CoA + NADH + H+ (R01975, EC 1.1.1.35). Catalysed by enoyl-CoA hydratase/3-hydroxyacyl-CoA dehydrogenase: 103943676, 103960685, 103962984.
Step 28: Acetoacetyl-CoA <=> Acetyl-CoA. 2 Acetyl-CoA <=> CoA + Acetoacetyl-CoA (R00238, EC 2.3.1.16, 2.3.1.9). Catalysed by acetyl-CoA C-acetyltransferase: 103951803, 103942606, 103963719; acetyl-CoA acyltransferase 1: 103960456, 103928686, 103965062, 103928700.

Further reactions:
- Hexadecanoic acid <=> Palmitoyl-CoA. ATP + Hexadecanoic acid + CoA <=> AMP + Palmitoyl-CoA + Diphosphate (R01280, EC 6.2.1.3). Catalysed by long-chain-fatty-acid---CoA ligase: 103953155, 103951800, 103949217, 103949222, 103953111, 103937564, 103937588, 103938175, 103954143, 103964154, 103964146, 103956611, 103956616, 103962573, 103962574.
- cis,cis-3,6-Dodecadienoyl-CoA <=> trans,cis-Lauro-2,6-dienoyl-CoA (R04756, EC 5.3.3.8). Catalysed by Delta3-Delta2-enoyl-CoA isomerase: 103930030, 103967488, 103939123, 103930028, 103948466.
- Primary alcohol <=> Aldehyde. Primary alcohol + NAD+ <=> Aldehyde + NADH + H+ (R00623, EC 1.1.1.1). Catalysed by alcohol dehydrogenase: 103946843, 103950703; S-(hydroxymethyl)glutathione dehydrogenase / alcohol dehydrogenase: 103927182, 103940527, 103959983; alcohol dehydrogenase class-P: 103966279, 103961574, 103939570, 103951144, 103951140, 103951141, 103966275.
- Aldehyde <=> Fatty acid. Aldehyde + NAD+ + H2O <=> Fatty acid + NADH + H+ (R00631, EC 1.2.1.3). Catalysed by aldehyde dehydrogenase (NAD+): 103953515, 103953517, 103946793, 103938024, 103967503, 103967515, 103941661, 103966741; aldehyde dehydrogenase family 7 member A1: 103950259, 103929705.
- Fatty acid => omega-Hydroxy fatty acid. Fatty acid + Oxygen + [Reduced NADPH---hemoprotein reductase] <=> omega-Hydroxy fatty acid + [Oxidized NADPH---hemoprotein reductase] + H2O (R01348, EC 1.14.14.80). Catalysed by long-chain fatty acid omega-monooxygenase: 103963213.

Modules complete in this genome:
- beta-Oxidation, acyl-CoA synthesis (M00086)
- beta-Oxidation (M00087)
